Organism: Oryza glaberrima
Source: PlantRegMap (part 1 of 2)

Genes with the motif in their promoter (2167):
ORGLA10G0035400, EPlOGLG00000029381, EPlOGLG00000033660, EPlOGLG00000038044, EPlOGLG00000001468, EPlOGLG00000030874, EPlOGLG00000018098, ORGLA12G0203800, EPlOGLG00000000445, ORGLA01G0079200, EPlOGLG00000025071, ORGLA08G0025600, ORGLA07G0095700, EPlOGLG00000039944, EPlOGLG00000007155, ORGLA08G0029300, EPlOGLG00000030987, ORGLA01G0336700, EPlOGLG00000007051, ORGLA01G0052900, EPlOGLG00000040416, EPlOGLG00000033875, ORGLA12G0038400, EPlOGLG00000039628, EPlOGLG00000036349,
EPlOGLG00000037428, ORGLA10G0078300, EPlOGLG00000026717, ORGLA11G0003400, EPlOGLG00000029934, EPlOGLG00000015784, ORGLA02G0355000, EPlOGLG00000032399, ORGLA07G0048500, EPlOGLG00000015622, EPlOGLG00000013121, EPlOGLG00000014239, EPlOGLG00000007403, EPlOGLG00000000227, EPlOGLG00000028474, ORGLA06G0007100, EPlOGLG00000039238, EPlOGLG00000011769, EPlOGLG00000002279, EPlOGLG00000011462, EPlOGLG00000014045, EPlOGLG00000025253, ORGLA01G0058000, EPlOGLG00000022186, EPlOGLG00000016032,
EPlOGLG00000038500, ORGLA07G0149200, EPlOGLG00000017577, EPlOGLG00000001556, ORGLA02G0232000, EPlOGLG00000014983, ORGLA11G0018500, EPlOGLG00000004534, ORGLA08G0200000, ORGLA11G0105200, EPlOGLG00000006574, EPlOGLG00000014768, ORGLA09G0080900, EPlOGLG00000024919, EPlOGLG00000021333, EPlOGLG00000003011, ORGLA07G0017400, ORGLA06G0208100, EPlOGLG00000000669, EPlOGLG00000015544, ORGLA12G0090100, EPlOGLG00000010753, EPlOGLG00000038399, EPlOGLG00000003087, ORGLA02G0128100,
EPlOGLG00000041073, EPlOGLG00000022073, EPlOGLG00000034253, ORGLA04G0001800, EPlOGLG00000007877, EPlOGLG00000019455, ORGLA03G0354500, EPlOGLG00000011927, ORGLA07G0150400, EPlOGLG00000018344, ORGLA09G0076000, ORGLA05G0107400, EPlOGLG00000020312, ORGLA02G0170000, EPlOGLG00000002744, EPlOGLG00000025266, EPlOGLG00000033469, EPlOGLG00000003171, ORGLA04G0122700, ORGLA02G0198000, EPlOGLG00000030471, ORGLA01G0140400, EPlOGLG00000033916, EPlOGLG00000003830, ORGLA11G0187300,
ORGLA08G0229900, EPlOGLG00000025021, EPlOGLG00000013638, EPlOGLG00000017551, EPlOGLG00000030129, ORGLA06G0131500, EPlOGLG00000010679, EPlOGLG00000028572, ORGLA01G0119600, ORGLA05G0241500, EPlOGLG00000018207, ORGLA03G0140400, EPlOGLG00000018783, ORGLA10G0062400, ORGLA02G0046700, ORGLA02G0294200, EPlOGLG00000003461, EPlOGLG00000033552, EPlOGLG00000012017, ORGLA02G0349300, ORGLA11G0079200, EPlOGLG00000008310, ORGLA08G0050300, EPlOGLG00000014488, EPlOGLG00000015764,
EPlOGLG00000005437, EPlOGLG00000019816, EPlOGLG00000029487, EPlOGLG00000035653, EPlOGLG00000002625, EPlOGLG00000013132, EPlOGLG00000016838, EPlOGLG00000013377, EPlOGLG00000028449, EPlOGLG00000028962, EPlOGLG00000008771, EPlOGLG00000030182, EPlOGLG00000034746, EPlOGLG00000028958, EPlOGLG00000025602, EPlOGLG00000022098, EPlOGLG00000014592, EPlOGLG00000003368, EPlOGLG00000035248, EPlOGLG00000000335, EPlOGLG00000022104, EPlOGLG00000038080, EPlOGLG00000031158, ORGLA12G0119500, EPlOGLG00000010732,
ORGLA07G0011600, ORGLA01G0126000, ORGLA01G0216500, ORGLA04G0264700, EPlOGLG00000028448, ORGLA08G0229700, ORGLA01G0008800, EPlOGLG00000031634, EPlOGLG00000007960, ORGLA09G0168800, EPlOGLG00000009042, ORGLA06G0206000, ORGLA07G0051100, EPlOGLG00000016111, EPlOGLG00000021129, ORGLA03G0185300, EPlOGLG00000018434, EPlOGLG00000037434, EPlOGLG00000011102, EPlOGLG00000008239, ORGLA08G0021200, EPlOGLG00000013042, EPlOGLG00000002905, EPlOGLG00000014534, EPlOGLG00000000781,
EPlOGLG00000032663, EPlOGLG00000024697, EPlOGLG00000024338, ORGLA04G0128000, EPlOGLG00000001645, EPlOGLG00000037435, ORGLA03G0195300, ORGLA12G0143400, ORGLA05G0247400, EPlOGLG00000021976, ORGLA10G0005600, EPlOGLG00000033242, EPlOGLG00000040550, EPlOGLG00000010801, EPlOGLG00000020924, EPlOGLG00000040304, ORGLA07G0008200, ORGLA05G0182200, ORGLA03G0266200, ORGLA06G0185500, EPlOGLG00000031741, EPlOGLG00000039795, ORGLA02G0184800, EPlOGLG00000013482, EPlOGLG00000012622,
EPlOGLG00000040854, EPlOGLG00000013996, EPlOGLG00000016487, EPlOGLG00000011187, ORGLA11G0208800, ORGLA01G0113400, EPlOGLG00000008023, EPlOGLG00000032594, EPlOGLG00000010394, EPlOGLG00000007562, EPlOGLG00000029632, EPlOGLG00000008165, ORGLA09G0040500, EPlOGLG00000003079, ORGLA11G0130800, EPlOGLG00000003278, EPlOGLG00000040342, ORGLA10G0004600, EPlOGLG00000019400, ORGLA01G0351700, ORGLA12G0014300, EPlOGLG00000012810, EPlOGLG00000007108, ORGLA11G0179500, EPlOGLG00000012815,
ORGLA05G0211100, ORGLA02G0118500, ORGLA02G0088800, EPlOGLG00000000702, EPlOGLG00000005282, EPlOGLG00000018390, ORGLA12G0024900, ORGLA07G0153100, ORGLA08G0156100, ORGLA11G0031500, EPlOGLG00000015736, EPlOGLG00000002648, ORGLA03G0392800, EPlOGLG00000026472, EPlOGLG00000020464, ORGLA05G0125100, ORGLA01G0313000, EPlOGLG00000007954, EPlOGLG00000008441, ORGLA01G0351500, EPlOGLG00000000337, ORGLA11G0147300, EPlOGLG00000040703, ORGLA03G0059300, ORGLA01G0049600,
EPlOGLG00000026840, ORGLA12G0120900, ORGLA07G0207300, EPlOGLG00000013572, EPlOGLG00000033889, ORGLA01G0140300, ORGLA02G0307700, ORGLA08G0096500, EPlOGLG00000016511, EPlOGLG00000022420, EPlOGLG00000008495, ORGLA12G0006900, ORGLA02G0268100, EPlOGLG00000032313, EPlOGLG00000037480, ORGLA08G0169300, EPlOGLG00000031364, EPlOGLG00000027048, EPlOGLG00000039305, ORGLA03G0358600, EPlOGLG00000003347, EPlOGLG00000019457, EPlOGLG00000026339, EPlOGLG00000032346, EPlOGLG00000030467,
EPlOGLG00000000130, EPlOGLG00000010222, ORGLA01G0049700, ORGLA12G0103500, EPlOGLG00000036243, EPlOGLG00000028277, ORGLA08G0168800, ORGLA09G0065200, EPlOGLG00000026386, EPlOGLG00000015416, EPlOGLG00000026017, EPlOGLG00000014054, EPlOGLG00000019377, EPlOGLG00000012426, ORGLA03G0074800, ORGLA10G0159300, EPlOGLG00000022874, EPlOGLG00000009920, ORGLA03G0179300, ORGLA07G0230400, EPlOGLG00000040099, EPlOGLG00000029035, ORGLA03G0121900, ORGLA04G0030500, ORGLA11G0189400,
ORGLA10G0124800, ORGLA05G0212900, EPlOGLG00000028600, ORGLA02G0092400, ORGLA02G0252100, ORGLA03G0243900, ORGLA03G0175500, ORGLA02G0304000, EPlOGLG00000019969, EPlOGLG00000000665, ORGLA07G0245900, ORGLA05G0166700, EPlOGLG00000000870, EPlOGLG00000004200, ORGLA03G0108000, ORGLA11G0161200, EPlOGLG00000021748, ORGLA02G0273300, ORGLA12G0147900, ORGLA07G0205700, ORGLA09G0179700, EPlOGLG00000008871, ORGLA02G0328400, ORGLA02G0266300, ORGLA09G0043200,
EPlOGLG00000025435, EPlOGLG00000032201, EPlOGLG00000017299, EPlOGLG00000037899, ORGLA02G0045600, ORGLA03G0398500, EPlOGLG00000039563, EPlOGLG00000012403, EPlOGLG00000014029, ORGLA06G0015700, ORGLA11G0046100, EPlOGLG00000027831, EPlOGLG00000028358, EPlOGLG00000003498, EPlOGLG00000007915, EPlOGLG00000015713, EPlOGLG00000031518, ORGLA04G0212600, ORGLA10G0167000, EPlOGLG00000040973, ORGLA08G0144600, EPlOGLG00000001483, ORGLA06G0161500, EPlOGLG00000016467, EPlOGLG00000001130,
ORGLA04G0029000, EPlOGLG00000012794, EPlOGLG00000040316, EPlOGLG00000028672, EPlOGLG00000038323, ORGLA09G0053000, EPlOGLG00000028536, ORGLA12G0011200, EPlOGLG00000020660, ORGLA03G0400300, EPlOGLG00000013628, ORGLA04G0148600, EPlOGLG00000011799, ORGLA12G0024700, ORGLA06G0149400, EPlOGLG00000017543, EPlOGLG00000040873, EPlOGLG00000007521, EPlOGLG00000020083, ORGLA01G0169900, ORGLA07G0031700, EPlOGLG00000019233, ORGLA03G0110900, EPlOGLG00000013566, ORGLA03G0364100,
EPlOGLG00000030710, EPlOGLG00000040765, EPlOGLG00000011474, ORGLA08G0109000, EPlOGLG00000034986, EPlOGLG00000040667, EPlOGLG00000024330, EPlOGLG00000005761, ORGLA08G0149700, EPlOGLG00000027659, EPlOGLG00000030738, EPlOGLG00000014400, ORGLA11G0028100, ORGLA03G0381000, EPlOGLG00000026535, EPlOGLG00000003517, EPlOGLG00000024926, EPlOGLG00000007719, ORGLA02G0304300, EPlOGLG00000031757, ndhF, ORGLA10G0152600, EPlOGLG00000012545, ORGLA08G0234200, EPlOGLG00000003706,
ORGLA03G0041800, EPlOGLG00000021389, EPlOGLG00000000332, ORGLA08G0058300, EPlOGLG00000036777, EPlOGLG00000000016, EPlOGLG00000038723, EPlOGLG00000013068, EPlOGLG00000030463, ORGLA02G0221800, ORGLA12G0040800, ORGLA01G0041100, EPlOGLG00000017889, EPlOGLG00000030271, EPlOGLG00000039289, EPlOGLG00000008236, EPlOGLG00000024806, ORGLA08G0060100, ORGLA12G0029800, EPlOGLG00000007658, ORGLA05G0189600, ORGLA02G0231100, ORGLA12G0165200, EPlOGLG00000014872, EPlOGLG00000024437,
EPlOGLG00000007370, ORGLA11G0138200, ORGLA01G0412900, EPlOGLG00000028024, EPlOGLG00000019106, ORGLA02G0109400, EPlOGLG00000039646, EPlOGLG00000003385, ORGLA11G0131600, EPlOGLG00000014633, EPlOGLG00000019198, EPlOGLG00000002069, EPlOGLG00000007368, ORGLA01G0231400, EPlOGLG00000004819, ORGLA02G0135600, ORGLA01G0111300, EPlOGLG00000018092, EPlOGLG00000031037, EPlOGLG00000013664, ORGLA10G0099000, EPlOGLG00000022557, EPlOGLG00000013904, ORGLA11G0162000, ORGLA04G0149200,
EPlOGLG00000019923, ORGLA01G0185500, ORGLA09G0060100, EPlOGLG00000004925, EPlOGLG00000003921, ORGLA04G0046500, EPlOGLG00000011569, EPlOGLG00000027462, ORGLA12G0084000, ORGLA10G0137100, ORGLA02G0339100, EPlOGLG00000022543, ORGLA12G0177300, ORGLA03G0002400, ORGLA02G0114100, EPlOGLG00000015954, ORGLA12G0166500, ORGLA07G0163800, EPlOGLG00000002851, EPlOGLG00000023383, ORGLA07G0019600, EPlOGLG00000019367, EPlOGLG00000007043, EPlOGLG00000038257, EPlOGLG00000039852,
ORGLA03G0020900, EPlOGLG00000023135, EPlOGLG00000000157, EPlOGLG00000020590, ORGLA08G0116700, EPlOGLG00000005770, ORGLA01G0394800, EPlOGLG00000014018, EPlOGLG00000036520, EPlOGLG00000000756, ORGLA07G0248200, ORGLA08G0092200, ORGLA08G0172300, EPlOGLG00000014649, EPlOGLG00000040315, EPlOGLG00000017436, ORGLA03G0203800, ORGLA01G0368600, ORGLA02G0255500, EPlOGLG00000004432, EPlOGLG00000011968, EPlOGLG00000023013, ORGLA03G0113800, ORGLA08G0063000, EPlOGLG00000034749,
ORGLA10G0031000, EPlOGLG00000023036, EPlOGLG00000000663, EPlOGLG00000040181, EPlOGLG00000031901, ORGLA12G0031200, ORGLA01G0221100, EPlOGLG00000040648, EPlOGLG00000004357, ORGLA12G0066300, ORGLA06G0189700, EPlOGLG00000020646, EPlOGLG00000000859, EPlOGLG00000030462, ORGLA06G0147200, EPlOGLG00000000981, ORGLA08G0222500, ORGLA11G0072500, EPlOGLG00000026076, EPlOGLG00000027877, ORGLA01G0126100, EPlOGLG00000029532, EPlOGLG00000013299, ORGLA04G0045600, EPlOGLG00000003857,
ORGLA01G0064800, ORGLA04G0103100, ORGLA11G0115600, ORGLA02G0058800, ORGLA01G0121900, ORGLA03G0342700, EPlOGLG00000040078, EPlOGLG00000028825, ORGLA06G0012400, EPlOGLG00000001935, ORGLA02G0285900, ORGLA03G0238900, EPlOGLG00000036521, EPlOGLG00000007940, ORGLA10G0127000, EPlOGLG00000003398, EPlOGLG00000019503, EPlOGLG00000037870, EPlOGLG00000040290, EPlOGLG00000029872, ORGLA03G0286600, EPlOGLG00000004189, EPlOGLG00000007903, EPlOGLG00000020313, EPlOGLG00000015621,
EPlOGLG00000023442, EPlOGLG00000039288, EPlOGLG00000031531, EPlOGLG00000024864, EPlOGLG00000022233, ORGLA04G0121200, EPlOGLG00000032847, EPlOGLG00000014361, ORGLA05G0056000, EPlOGLG00000027009, EPlOGLG00000039635, ORGLA01G0265500, ORGLA06G0161900, EPlOGLG00000020235, ORGLA07G0058600, ORGLA07G0238300, EPlOGLG00000030888, EPlOGLG00000021942, ORGLA11G0034500, EPlOGLG00000002903, ORGLA03G0095600, ORGLA10G0084000, ORGLA01G0050400, EPlOGLG00000026807, ORGLA07G0084400,
ORGLA12G0007900, ORGLA10G0114600, ORGLA10G0101900, EPlOGLG00000029350, ORGLA02G0111600, EPlOGLG00000001350, EPlOGLG00000040088, EPlOGLG00000026209, ORGLA12G0189400, EPlOGLG00000016550, EPlOGLG00000020442, EPlOGLG00000018231, EPlOGLG00000014588, EPlOGLG00000025000, ORGLA06G0179900, ORGLA08G0107100, EPlOGLG00000013160, EPlOGLG00000027443, ORGLA05G0081300, ORGLA01G0038700, EPlOGLG00000029773, EPlOGLG00000034278, EPlOGLG00000026910, EPlOGLG00000034777, EPlOGLG00000029244,
EPlOGLG00000017664, ORGLA01G0152500, EPlOGLG00000019430, EPlOGLG00000007931, ORGLA03G0022800, ORGLA07G0242200, ORGLA07G0254400, EPlOGLG00000005371, EPlOGLG00000027481, EPlOGLG00000022266, EPlOGLG00000006367, ORGLA11G0022200, ORGLA06G0079500, EPlOGLG00000037896, EPlOGLG00000039251, EPlOGLG00000005518, EPlOGLG00000009019, EPlOGLG00000012316, EPlOGLG00000004728, ORGLA06G0044000, ORGLA06G0164300, ORGLA01G0055400, ORGLA01G0112500, ORGLA12G0094800, EPlOGLG00000022765,
EPlOGLG00000014981, EPlOGLG00000038866, EPlOGLG00000028496, EPlOGLG00000007037, ORGLA01G0295800, EPlOGLG00000007076, ORGLA12G0139400, EPlOGLG00000034775, EPlOGLG00000008035, ORGLA04G0195700, EPlOGLG00000025612, EPlOGLG00000015464, EPlOGLG00000005524, EPlOGLG00000037845, EPlOGLG00000007169, EPlOGLG00000003275, EPlOGLG00000022597, EPlOGLG00000034688, ORGLA07G0029300, ORGLA01G0065000, EPlOGLG00000041121, EPlOGLG00000038276, ORGLA12G0016200, ORGLA04G0243900, EPlOGLG00000024782,
ORGLA01G0285000, ORGLA02G0194800, EPlOGLG00000000275, EPlOGLG00000031159, EPlOGLG00000039436, ORGLA05G0080000, ORGLA08G0029500, EPlOGLG00000009717, EPlOGLG00000022063, EPlOGLG00000012155, EPlOGLG00000011925, EPlOGLG00000020665, ORGLA11G0037500, EPlOGLG00000039920, ORGLA04G0124400, EPlOGLG00000035025, EPlOGLG00000017161, EPlOGLG00000016408, EPlOGLG00000017922, ORGLA05G0007900, EPlOGLG00000014590, EPlOGLG00000010913, EPlOGLG00000009185, EPlOGLG00000037703, EPlOGLG00000017221,
EPlOGLG00000017739, EPlOGLG00000000015, EPlOGLG00000012777, ORGLA06G0006200, EPlOGLG00000014996, EPlOGLG00000039941, ORGLA03G0279400, ORGLA09G0049900, ORGLA03G0140600, ORGLA01G0284000, ORGLA10G0162100, EPlOGLG00000014504, ORGLA12G0114000, EPlOGLG00000028973, EPlOGLG00000035254, EPlOGLG00000008689, EPlOGLG00000024712, EPlOGLG00000037774, EPlOGLG00000033607, EPlOGLG00000020435, EPlOGLG00000002610, EPlOGLG00000000333, EPlOGLG00000000150, ORGLA11G0201800, ORGLA05G0075900,
EPlOGLG00000029114, ORGLA06G0248200, EPlOGLG00000018952, EPlOGLG00000004969, ORGLA06G0213900, EPlOGLG00000035511, ORGLA01G0040900, EPlOGLG00000023981, EPlOGLG00000012473, ORGLA07G0143600, ORGLA06G0278200, EPlOGLG00000018252, EPlOGLG00000028571, ORGLA08G0178200, EPlOGLG00000021170, EPlOGLG00000000091, ORGLA04G0131000, EPlOGLG00000032871, EPlOGLG00000014923, ORGLA06G0296700, EPlOGLG00000003525, EPlOGLG00000002202, EPlOGLG00000035793, EPlOGLG00000003507, ORGLA03G0320100,
EPlOGLG00000019196, EPlOGLG00000022596, EPlOGLG00000021187, EPlOGLG00000029153, EPlOGLG00000019401, ORGLA09G0141700, EPlOGLG00000023152, ORGLA12G0122900, ORGLA09G0015400, EPlOGLG00000009918, EPlOGLG00000002026, EPlOGLG00000031505, EPlOGLG00000036473, EPlOGLG00000012895, EPlOGLG00000017723, ORGLA03G0276600, EPlOGLG00000005786, EPlOGLG00000037656, EPlOGLG00000007934, ORGLA11G0117400, EPlOGLG00000013439, EPlOGLG00000040010, EPlOGLG00000014639, EPlOGLG00000018677, ORGLA06G0026400,
ORGLA06G0247100, ORGLA07G0236900, EPlOGLG00000029376, ORGLA02G0039600, EPlOGLG00000035111, ORGLA09G0112500, EPlOGLG00000037225, ORGLA11G0122000, EPlOGLG00000013589, EPlOGLG00000026091, EPlOGLG00000034353, ORGLA07G0245800, ORGLA12G0035400, EPlOGLG00000013493, EPlOGLG00000011718, EPlOGLG00000027163, EPlOGLG00000010664, EPlOGLG00000008630, EPlOGLG00000000614, EPlOGLG00000040568, EPlOGLG00000000394, EPlOGLG00000022499, EPlOGLG00000020873, ORGLA03G0156300, ORGLA02G0226200,
EPlOGLG00000036612, EPlOGLG00000031177, EPlOGLG00000017688, ORGLA02G0133600, EPlOGLG00000032958, ORGLA05G0030700, EPlOGLG00000026420, ORGLA01G0058500, EPlOGLG00000000336, EPlOGLG00000017581, EPlOGLG00000005528, EPlOGLG00000028613, EPlOGLG00000035727, EPlOGLG00000041186, EPlOGLG00000002450, ORGLA07G0046800, ORGLA03G0062700, EPlOGLG00000034958, EPlOGLG00000011027, EPlOGLG00000005730, ORGLA07G0179200, EPlOGLG00000027639, EPlOGLG00000023552, EPlOGLG00000021919, EPlOGLG00000035428,
EPlOGLG00000028273, ORGLA09G0095900, ORGLA06G0113400, ORGLA12G0032900, EPlOGLG00000016689, ORGLA08G0118700, EPlOGLG00000034377, EPlOGLG00000006077, EPlOGLG00000041007, ORGLA11G0212500, EPlOGLG00000000028, EPlOGLG00000002553, EPlOGLG00000035979, EPlOGLG00000035268, EPlOGLG00000003071, EPlOGLG00000011085, EPlOGLG00000033568, EPlOGLG00000019080, ORGLA12G0046300, ORGLA04G0210700, EPlOGLG00000040009, ORGLA02G0222600, EPlOGLG00000001309, EPlOGLG00000019366, EPlOGLG00000012764,
EPlOGLG00000040558, EPlOGLG00000010691, EPlOGLG00000036239, EPlOGLG00000024444, ORGLA11G0095900, EPlOGLG00000028682, EPlOGLG00000024921, EPlOGLG00000023777, ORGLA05G0177900, EPlOGLG00000028392, ORGLA03G0353600, ORGLA01G0057900, EPlOGLG00000037224, EPlOGLG00000016711, EPlOGLG00000004489, EPlOGLG00000033908, ORGLA03G0384800, ORGLA12G0104900, EPlOGLG00000032990, ORGLA06G0192400, ORGLA11G0016000, ORGLA08G0195600, ORGLA01G0079400, ORGLA01G0303000, EPlOGLG00000013787,
ORGLA12G0083800, ORGLA03G0034200, EPlOGLG00000008659, EPlOGLG00000000590, ORGLA11G0158500, EPlOGLG00000009626, EPlOGLG00000011391, EPlOGLG00000011704, ORGLA01G0323600, EPlOGLG00000037546, EPlOGLG00000012757, ORGLA03G0197800, EPlOGLG00000031215, EPlOGLG00000037302, EPlOGLG00000014064, ORGLA06G0108300, EPlOGLG00000019842, ORGLA05G0049600, ORGLA08G0226900, ORGLA10G0043700, EPlOGLG00000002040, ORGLA04G0053700, EPlOGLG00000017708, EPlOGLG00000008631, EPlOGLG00000022708,
ORGLA03G0158400, ORGLA12G0138300, ORGLA05G0081900, ORGLA02G0338200, EPlOGLG00000031156, ORGLA06G0028300, EPlOGLG00000039722, EPlOGLG00000014048, ORGLA06G0077100, ORGLA01G0096200, EPlOGLG00000011879, EPlOGLG00000006409, EPlOGLG00000013318, ORGLA05G0183200, EPlOGLG00000015299, ORGLA04G0020100, EPlOGLG00000037175, EPlOGLG00000025398, ORGLA08G0205600, ORGLA12G0083600, EPlOGLG00000009329, ORGLA02G0299200, EPlOGLG00000015367, ORGLA07G0014400, EPlOGLG00000032162,
EPlOGLG00000028879, ORGLA11G0192600, ORGLA04G0239000, EPlOGLG00000024337, EPlOGLG00000007505, ORGLA11G0146100, EPlOGLG00000023449, EPlOGLG00000003600, EPlOGLG00000012288, ORGLA07G0072000, EPlOGLG00000036007, EPlOGLG00000037653, EPlOGLG00000032909, EPlOGLG00000039693, EPlOGLG00000004036, EPlOGLG00000035279, ORGLA03G0019300, ORGLA02G0289600, EPlOGLG00000031495, ORGLA08G0174400, EPlOGLG00000022223, EPlOGLG00000031516, ORGLA02G0231900, EPlOGLG00000026825, EPlOGLG00000037686,
ORGLA02G0267600, EPlOGLG00000011660, ORGLA06G0044200, EPlOGLG00000009149, EPlOGLG00000031044, EPlOGLG00000039814, EPlOGLG00000038595, ORGLA04G0082200, EPlOGLG00000010707, ORGLA02G0174700, ORGLA01G0402000, EPlOGLG00000031208, EPlOGLG00000014898, ORGLA03G0383400, ORGLA03G0360400, ORGLA03G0336000, EPlOGLG00000000329, EPlOGLG00000016124, ORGLA04G0200000, EPlOGLG00000003085, EPlOGLG00000022061, ORGLA05G0224200, EPlOGLG00000012682, EPlOGLG00000000274, EPlOGLG00000017837,
EPlOGLG00000021012, EPlOGLG00000018356, ORGLA02G0072000, EPlOGLG00000007663, EPlOGLG00000035552, EPlOGLG00000004849, ORGLA05G0109800, EPlOGLG00000037837, ORGLA07G0014900, EPlOGLG00000005859, EPlOGLG00000003800, ORGLA06G0155900, EPlOGLG00000028292, EPlOGLG00000010050, EPlOGLG00000039390, ORGLA07G0080300, ORGLA05G0030900, EPlOGLG00000011084, ORGLA02G0267500, EPlOGLG00000032974, ORGLA04G0237100, EPlOGLG00000001560, EPlOGLG00000035502, EPlOGLG00000031224, EPlOGLG00000030999,
EPlOGLG00000040642, ORGLA01G0216100, EPlOGLG00000014078, EPlOGLG00000038586, EPlOGLG00000000389, ORGLA06G0136600, EPlOGLG00000006870, ORGLA01G0218800, EPlOGLG00000024394, ORGLA01G0235600, EPlOGLG00000029076, ORGLA07G0120200, EPlOGLG00000007866, EPlOGLG00000019353, ORGLA07G0132500, EPlOGLG00000009001, EPlOGLG00000019804, ORGLA12G0200200, ORGLA02G0181900, EPlOGLG00000003289, EPlOGLG00000004572, ORGLA01G0258300, EPlOGLG00000025211, EPlOGLG00000029194, ORGLA09G0043100,
EPlOGLG00000035131, EPlOGLG00000030764, ORGLA11G0040100, EPlOGLG00000027482, ORGLA01G0329900, ORGLA11G0207500, EPlOGLG00000035610, EPlOGLG00000001320, EPlOGLG00000014511, ORGLA01G0102300, ORGLA03G0105900, ORGLA10G0092300, EPlOGLG00000033284, ORGLA03G0215900, EPlOGLG00000036783, ORGLA07G0137700, EPlOGLG00000038725, EPlOGLG00000017156, ORGLA01G0021600, ORGLA08G0151900, EPlOGLG00000028593, EPlOGLG00000015684, ORGLA04G0096900, ORGLA01G0362100, EPlOGLG00000002083,
EPlOGLG00000033672, ORGLA02G0094000, EPlOGLG00000031168, ORGLA10G0092500, EPlOGLG00000013829, ORGLA03G0121800, EPlOGLG00000025036, ORGLA05G0063600, EPlOGLG00000001430, EPlOGLG00000013014, ORGLA11G0016500, ORGLA10G0114500, ORGLA12G0017100, ORGLA03G0242100, ORGLA04G0044600, EPlOGLG00000007264, EPlOGLG00000038226, EPlOGLG00000036192, ORGLA03G0350300, ORGLA03G0331400, EPlOGLG00000001322, ORGLA06G0148200, EPlOGLG00000024518, ORGLA01G0017500, EPlOGLG00000040493,
EPlOGLG00000025687, ORGLA03G0360800, EPlOGLG00000004213, EPlOGLG00000009837, ORGLA11G0048900, ORGLA07G0220600, EPlOGLG00000028811, ORGLA01G0232500, ORGLA07G0115300, ORGLA08G0154400, EPlOGLG00000036754, EPlOGLG00000005372, EPlOGLG00000004070, EPlOGLG00000008587, ORGLA08G0149800, ORGLA05G0191000, EPlOGLG00000011453, EPlOGLG00000001955, EPlOGLG00000020176, ORGLA06G0156400, ORGLA03G0156000, ORGLA09G0157500, EPlOGLG00000028569, ORGLA04G0012100, EPlOGLG00000013550,
ORGLA06G0100000, EPlOGLG00000023246, EPlOGLG00000029163, EPlOGLG00000003239, ORGLA07G0007300, EPlOGLG00000008141, ORGLA03G0409800, ORGLA12G0157900, EPlOGLG00000023949, EPlOGLG00000030138, ORGLA08G0120400, ORGLA12G0012100, EPlOGLG00000013707, ORGLA01G0265700, EPlOGLG00000036742, EPlOGLG00000017640, ORGLA04G0078700, EPlOGLG00000036545, ORGLA08G0050200, EPlOGLG00000000704, ORGLA08G0183000, ORGLA07G0067900, EPlOGLG00000022969, EPlOGLG00000023529, EPlOGLG00000007642

Regulon: ORGLA06G0209500 targets
